# Selenocompound metabolism - Leucobacter tenebrionis
KEGG pathway ltn00450
Organism: Leucobacter tenebrionis (Prokaryotes > Bacteria > Actinomycetota > Leucobacter)
Genes are placed on KEGG's reference pathway by orthology. The organism may not use every step.
Class: Metabolism > Metabolism of other amino acids

[Reactions]
* L-Selenocysteine => L-Alanine + Hydrogen selenide. L-Selenocysteine + Reduced acceptor <=> Hydrogen selenide + L-Alanine + Acceptor (R03599, EC 4.4.1.16). Catalysed by cysteine desulfurase / selenocysteine lyase: KVY00_13455.
* Hydrogen selenide => Selenophosphoric acid. ATP + Hydrogen selenide + H2O <=> AMP + Selenophosphoric acid + Orthophosphate (R03595, EC 2.7.9.3). Catalysed by selenide, water dikinase: selD (KVY00_05195).
* L-Seryl-tRNA(Sec) + Selenophosphoric acid => L-Selenocysteinyl-tRNA(Sec). L-Seryl-tRNA(Sec) + Selenophosphoric acid <=> L-Selenocysteinyl-tRNA(Sec) + Orthophosphate (R08219, EC 2.9.1.1). Catalysed by L-seryl-tRNA(Ser) seleniumtransferase: selA (KVY00_05185).
* L-Selenocysteine => L-Selenocystathionine. O-Phosphorylhomoserine + L-Selenocysteine <=> L-Selenocystathionine + Orthophosphate (R04944, EC 2.5.1.48). Catalysed by cystathionine gamma-synthase: KVY00_00705.
* L-Selenocystathionine => Selenohomocysteine. L-Selenocystathionine + H2O <=> Selenohomocysteine + Ammonia + Pyruvate (R04941, EC 4.4.1.13). Catalysed by cysteine-S-conjugate beta-lyase: KVY00_07075.
* Selenohomocysteine => L-Selenomethionine. Selenohomocysteine + 5-Methyltetrahydropteroyltri-L-glutamate <=> L-Selenomethionine + Tetrahydropteroyltri-L-glutamate (R09365, EC 2.1.1.14). Catalysed by 5-methyltetrahydropteroyltriglutamate--homocysteine methyltransferase: metE (KVY00_03705), KVY00_07445.
* L-Selenomethionine => Selenomethionyl-tRNA(Met). ATP + L-Selenomethionine + tRNA(Met) <=> AMP + Diphosphate + Selenomethionyl-tRNA(Met) (R04773, EC 6.1.1.10). Catalysed by methionyl-tRNA synthetase: metG (KVY00_13720).
* L-Selenocysteine => L-Selenocystathionine. O-Succinyl-L-homoserine + L-Selenocysteine <=> L-Selenocystathionine + Succinate (R04946, EC 2.5.1.48). Catalysed by cystathionine gamma-synthase: KVY00_00705.
* Selenite => Hydrogen selenide. Hydrogen selenide + 3 NADP+ + 3 H2O <=> Selenite + 3 NADPH + 5 H+ (R03596, EC 1.8.1.9). Catalysed by thioredoxin reductase (NADPH): trxB (KVY00_09275).
* Methylselenic acid => Methaneselenol. 2 NADPH + 2 H+ + Methylselenic acid <=> 2 NADP+ + 2 H2O + Methaneselenol (R09372, EC 1.8.1.9). Catalysed by thioredoxin reductase (NADPH): trxB.
